2-deoxy-D-ribose 1-phosphate degradation in Paenibacillus antarcticus

Class: Carbohydrate degradation. Proteins placed by automatic annotation (unreviewed entries).

Sub-pathway: D-glyceraldehyde 3-phosphate and acetaldehyde from 2-deoxy-alpha-D-ribose 1-phosphate
Step 2 of 2: deoxyribose-phosphate aldolase (EC 4.1.2.4). Genes: deoC (PBAT_20040, A0A162K9L8), deoC (PBAT_23480, A0A162PYL9)
  2-deoxy-D-ribose 5-phosphate = D-glyceraldehyde 3-phosphate + acetaldehyde [RHEA:12821]
